One subsystem of EMBL GEMs Spirosoma luteum DSM 19990, a genome-scale metabolic model of Spirosoma luteum DSM 19990: 12 reactions and 18 genes.
The model file names no subsystems; reactions are grouped by the subsystem or pathway that their identifiers have in BiGG, VMH, KEGG or MetaCyc, so a group may be only a fragment of its pathway.

- D-Glucose 6-phosphate + Nicotinamide adenine dinucleotide phosphate <-> 6-phospho-D-glucono-1,5-lactone + H+ + Nicotinamide adenine dinucleotide phosphate - reduced in the cytosol. Glucose 6-phosphate dehydrogenase (EC 1.1.1.49), encoded by WP_018621277.1.
- 6-phospho-D-glucono-1,5-lactone + H2O -> 6-Phospho-D-gluconate + H+ in the cytosol. 6-phosphogluconolactonase (EC 3.1.1.31), encoded by WP_018621279.1 or WP_026260489.1.
- 6-Phospho-D-gluconate -> 2-Dehydro-3-deoxy-D-gluconate 6-phosphate + H2O in the cytosol. 6-phosphogluconate dehydratase (EC 4.2.1.12), encoded by WP_018618739.1.
- 2-Dehydro-3-deoxy-D-gluconate 6-phosphate -> Glyceraldehyde 3-phosphate + Pyruvate in the cytosol. 2-dehydro-3-deoxy-phosphogluconate aldolase (EC 4.1.2.55), encoded by WP_018620115.1.
- Glyceraldehyde 3-phosphate + Sedoheptulose 7-phosphate <-> D-Erythrose 4-phosphate + D-Fructose 6-phosphate in the cytosol. Transaldolase (EC 2.2.1.2), encoded by WP_018622553.1 or WP_018623215.1.
- Sedoheptulose 1,7-bisphosphate <-> Dihydroxyacetone phosphate + D-Erythrose 4-phosphate in the cytosol. Sedoheptulose 1,7-bisphosphate D-glyceraldehyde-3-phosphate-lyase (EC 4.1.2.13), encoded by WP_018622032.1.
- D-Erythrose 4-phosphate + D-Xylulose 5-phosphate <-> D-Fructose 6-phosphate + Glyceraldehyde 3-phosphate in the cytosol. Transketolase (EC 2.2.1.1), encoded by WP_018623214.1 or (WP_018619161.1 and WP_018619162.1) or (WP_018619162.1 and WP_018622598.1) or (WP_018622566.1 and WP_018622568.1).
- Alpha-D-Ribose 5-phosphate + D-Xylulose 5-phosphate <-> Glyceraldehyde 3-phosphate + Sedoheptulose 7-phosphate in the cytosol. Transketolase (EC 2.2.1.1), encoded by WP_018623214.1 or (WP_018619161.1 and WP_018619162.1) or (WP_018619162.1 and WP_018622598.1) or (WP_018622566.1 and WP_018622568.1).
- ATP + Sedoheptulose 7-phosphate -> ADP + H+ + Sedoheptulose 1,7-bisphosphate in the cytosol. Phosphofructokinase (s7p) (EC 2.7.1.11), encoded by WP_018618282.1.
- 6-Phospho-D-gluconate + Nicotinamide adenine dinucleotide phosphate -> CO2 + Nicotinamide adenine dinucleotide phosphate - reduced + D-Ribulose 5-phosphate in the cytosol. Phosphogluconate dehydrogenase (EC 1.1.1.44), encoded by WP_018620516.1.
- D-Ribulose 5-phosphate <-> D-Xylulose 5-phosphate in the cytosol. Ribulose 5-phosphate 3-epimerase (EC 5.1.3.1), encoded by WP_018622560.1.
- Alpha-D-Ribose 5-phosphate <-> D-Ribulose 5-phosphate in the cytosol. Ribose-5-phosphate isomerase (EC 5.3.1.6), encoded by WP_018621276.1.

Subsystem: Pentose phosphate pathway